A KEGG organism pathway
Organism: Bacteroides ovatus (Prokaryotes > Bacteria > Bacteroidota > Bacteroides)
Projected from a reference pathway through KEGG orthologs, so not all of it need apply to this organism.

Genes:
  sigA (Bovatus_01331): RNA polymerase primary sigma factor [K03086]
  rpoN (Bovatus_02673): RNA polymerase sigma-54 factor [K03092]

The pathway described above: Flagellar assembly - Bacteroides ovatus
KEGG pathway boa02040
Class: Cellular Processes > Cell motility
